Histidine metabolism - Neisseria perflava
KEGG pathway npf00340
Organism: Neisseria perflava (Prokaryotes > Bacteria > Betaproteobacteria > Neisseria)
Derived from the reference map by orthology, which does not show that the pathway is active here.
Class: Metabolism > Amino acid metabolism

Histidine biosynthesis, PRPP => histidine (module M00026, complete in this genome)
(1) 5-Phospho-alpha-D-ribose 1-diphosphate <=> 1-(5-Phospho-D-ribosyl)-ATP. 1-(5-Phospho-D-ribosyl)-ATP + Diphosphate <=> ATP + 5-Phospho-alpha-D-ribose 1-diphosphate (R01071, EC 2.4.2.17). Catalysed by ATP phosphoribosyltransferase: hisG (LPB400_03710); ATP phosphoribosyltransferase regulatory subunit: LPB400_06355.
(2) 1-(5-Phospho-D-ribosyl)-ATP => Phosphoribosyl-AMP. 1-(5-Phospho-D-ribosyl)-ATP + H2O <=> Phosphoribosyl-AMP + Diphosphate (R04035, EC 3.6.1.31). Catalysed by phosphoribosyl-ATP pyrophosphohydrolase: LPB400_09745.
(3) Phosphoribosyl-AMP => 5-(5-Phospho-D-ribosylaminoformimino)-1-(5-phosphoribosyl)-imidazole-4-carboxamide. Phosphoribosyl-AMP + H2O <=> 5-(5-Phospho-D-ribosylaminoformimino)-1-(5-phosphoribosyl)-imidazole-4-carboxamide (R04037, EC 3.5.4.19). Catalysed by phosphoribosyl-AMP cyclohydrolase: hisI (LPB400_09750).
(4) 5-(5-Phospho-D-ribosylaminoformimino)-1-(5-phosphoribosyl)-imidazole-4-carboxamide <=> N-(5'-Phospho-D-1'-ribulosylformimino)-5-amino-1-(5''-phospho-D-ribosyl)-4-imidazolecarboxamide (R04640, EC 5.3.1.16). Catalysed by phosphoribosylformimino-5-aminoimidazole carboxamide ribotide isomerase: hisA (LPB400_09765).
(5) N-(5'-Phospho-D-1'-ribulosylformimino)-5-amino-1-(5''-phospho-D-ribosyl)-4-imidazolecarboxamide => D-erythro-1-(Imidazol-4-yl)glycerol 3-phosphate. N-(5'-Phospho-D-1'-ribulosylformimino)-5-amino-1-(5''-phospho-D-ribosyl)-4-imidazolecarboxamide + L-Glutamine <=> D-erythro-1-(Imidazol-4-yl)glycerol 3-phosphate + 1-(5'-Phosphoribosyl)-5-amino-4-imidazolecarboxamide + L-Glutamate (R04558, EC 4.3.2.10). Catalysed by imidazole glycerol-phosphate synthase subunit HisF: hisF (LPB400_09755); imidazole glycerol-phosphate synthase subunit HisH: hisH (LPB400_09770).
(6) D-erythro-1-(Imidazol-4-yl)glycerol 3-phosphate => 3-(Imidazol-4-yl)-2-oxopropyl phosphate. D-erythro-1-(Imidazol-4-yl)glycerol 3-phosphate <=> 3-(Imidazol-4-yl)-2-oxopropyl phosphate + H2O (R03457, EC 4.2.1.19). Catalysed by imidazoleglycerol-phosphate dehydratase: hisB (LPB400_09775).
(7) 3-(Imidazol-4-yl)-2-oxopropyl phosphate <=> L-Histidinol phosphate. L-Histidinol phosphate + 2-Oxoglutarate <=> 3-(Imidazol-4-yl)-2-oxopropyl phosphate + L-Glutamate (R03243, EC 2.6.1.9). Catalysed by histidinol-phosphate aminotransferase: hisC (LPB400_09780).
(8) L-Histidinol phosphate => L-Histidinol. L-Histidinol phosphate + H2O <=> L-Histidinol + Orthophosphate (R03013, EC 3.1.3.15). Catalysed by histidinol-phosphatase: LPB400_08350.
(9) L-Histidinol => L-Histidinal. L-Histidinol + NAD+ <=> L-Histidinal + NADH + H+ (R03012, EC 1.1.1.23). Catalysed by histidinol dehydrogenase: hisD (LPB400_03720).
(10) L-Histidinal => L-Histidine. L-Histidinal + H2O + NAD+ <=> L-Histidine + NADH + H+ (R01163, EC 1.1.1.23). Catalysed by histidinol dehydrogenase: hisD.

Further reactions
L-Glutamate + L-Cysteine => gamma-L-Glutamyl-L-cysteine. ATP + L-Glutamate + L-Cysteine <=> ADP + Orthophosphate + gamma-L-Glutamyl-L-cysteine (R00894, EC 6.3.2.2). Catalysed by glutamate---cysteine ligase: gshA (LPB400_06840).
Imidazole-4-acetaldehyde => Imidazole-4-acetate. Imidazole-4-acetaldehyde + NAD+ + H2O <=> Imidazole-4-acetate + NADH + H+ (R04065, EC 1.2.1.3). Catalysed by aldehyde dehydrogenase (NAD+): LPB400_04670.

Modules complete in this genome
Histidine biosynthesis, PRPP => histidine (M00026)
